# Glutathione metabolism - Porifericola rhodea
KEGG pathway prho00480
Organism: Porifericola rhodea (Prokaryotes > Bacteria > Bacteroidota > Porifericola)
The steps and any description are KEGG's general ones. This genome's genes are matched to them by orthology.
Class: Metabolism > Metabolism of other amino acids

## Reactions
  5-Oxoproline => L-Glutamate. ATP + 5-Oxoproline + 2 H2O <=> ADP + Orthophosphate + L-Glutamate (R00251, EC 3.5.2.9). Catalysed by 5-oxoprolinase (ATP-hydrolysing): PZB74_18370.
  Glutathione => Glutathione disulfide. Hydrogen peroxide + 2 Glutathione <=> Glutathione disulfide + 2 H2O (R00274, EC 1.11.1.9). Catalysed by glutathione peroxidase: PZB74_07850.
  Glutathione => Cys-Gly + L-Glutamate. Glutathione + H2O <=> Cys-Gly + L-Glutamate (R00494, EC 3.4.19.13). Catalysed by gamma-glutamyltranspeptidase / glutathione hydrolase: PZB74_12065, ggt (PZB74_17150), ggt (PZB74_18170).
  Cys-Gly => Glycine + L-Cysteine. Cys-Gly + H2O <=> L-Cysteine + Glycine (R00899, EC 3.4.11.1, 3.4.11.2). Catalysed by leucyl aminopeptidase: PZB74_03415; aminopeptidase N: PZB74_01510.
  Glutathione + L-Amino acid => (5-L-Glutamyl)-L-amino acid + Cys-Gly. Glutathione + L-Amino acid <=> Cys-Gly + (5-L-Glutamyl)-L-amino acid (R01262, EC 2.3.2.2). Catalysed by gamma-glutamyltranspeptidase / glutathione hydrolase: PZB74_12065, ggt.
  R-S-Glutathione => R-S-Cysteinylglycine + L-Glutamate. R-S-Glutathione + H2O <=> R-S-Cysteinylglycine + L-Glutamate (R03916, EC 2.3.2.2). Catalysed by gamma-glutamyltranspeptidase / glutathione hydrolase: PZB74_12065, ggt.
  R-S-Cysteinylglycine => S-Substituted L-cysteine + Glycine. R-S-Cysteinylglycine + H2O <=> S-Substituted L-cysteine + Glycine (R04951, EC 3.4.11.1, 3.4.11.2). Catalysed by leucyl aminopeptidase: PZB74_03415; aminopeptidase N: PZB74_01510.
  NADP+ => NADPH. Isocitrate + NADP+ <=> 2-Oxoglutarate + CO2 + NADPH + H+ (R00267, EC 1.1.1.42). Catalysed by isocitrate dehydrogenase: PZB74_02840, icd (PZB74_10370).
  NADP+ => NADPH. 6-Phospho-D-gluconate + NADP+ <=> D-Ribulose 5-phosphate + CO2 + NADPH + H+ (R01528, EC 1.1.1.44). Catalysed by 6-phosphogluconate dehydrogenase: gndA (PZB74_19990).
  NADP+ => NADPH. beta-D-Glucose 6-phosphate + NADP+ <=> D-Glucono-1,5-lactone 6-phosphate + NADPH + H+ (R02736, EC 1.1.1.363, 1.1.1.49). Catalysed by glucose-6-phosphate 1-dehydrogenase: zwf (PZB74_19985).
  Putrescine => Spermidine. S-Adenosylmethioninamine + Putrescine <=> 5'-Methylthioadenosine + Spermidine (R01920, EC 2.5.1.16). Catalysed by spermidine synthase: PZB74_20145.
  Cadaverine => Aminopropylcadaverine. S-Adenosylmethioninamine + Cadaverine <=> 5'-Methylthioadenosine + Aminopropylcadaverine (R08359, EC 2.5.1.16). Catalysed by spermidine synthase: PZB74_20145.
